# External stimuli response > pathogen > defense mechanisms > defensin activities

Organism: Musa acuminata
Source: MapMan bin assignment (PLAZA 5.0)

External stimuli response > pathogen > defense mechanisms > defensin activities > defensin (PDF2) (5):
Ma06_g21420, Ma02_g12840, Ma08_g13660, Ma11_g12930, Ma04_g36140

Identifier: 26.9.3.2
Parent bin: External stimuli response > pathogen > defense mechanisms
Child terms with annotated genes: External stimuli response > pathogen > defense mechanisms > defensin activities > defensin (PDF2) (5)
